Carbohydrate-active enzymes of one genome, by CAZy family (locus or protein name [GenBank protein]).
Glycoside Hydrolases (GH) in 8 proteins; GlycosylTransferases (GT) in 15 proteins; Carbohydrate Esterases (CE) in 1 proteins; Carbohydrate-Binding Modules (CBM) in 3 proteins

GH1
  MUA88_07665 (LacG) [UXR71060.1]
GH13
  MUA88_00810 (TreC) [UXR71779.1]
GH32
  MUA88_08080 [UXR71142.1]
GH73
  MUA88_03325 [UXR72221.1]
  MUA88_09340 [UXR71366.1]
  MUA88_06945 [UXR70954.1]
  MUA88_10235 [UXR71532.1]
GHnc
  MUA88_10055 [UXR71498.1]
GT2
  MUA88_02015 [UXR71989.1]
  MUA88_07910 [UXR71108.1]
GT4
  MUA88_00755 (GtfA) [UXR71769.1]
  MUA88_09670 [UXR71427.1]
  MUA88_06725 [UXR70914.1]
  MUA88_06115 (BshA) [UXR70803.1]
GT8
  MUA88_00760 (GtfB) [UXR71770.1]
GT26
  MUA88_01725 [UXR71933.1]
GT28
  MUA88_03175 [UXR72193.1]
  MUA88_06275 [UXR70830.1]
GT51
  MUA88_07490 (SgtB) [UXR71025.1]
  MUA88_06760 [UXR70920.1]
  MUA88_06155 [UXR70811.1]
GT119
  MUA88_03615 [UXR72279.1]
  MUA88_08285 [UXR71173.1]
CE9
  MUA88_07245 (NagA) [UXR71006.1]
CBM50
  MUA88_06015 [UXR70783.1]
CBM50+CBM50
  MUA88_01855 [UXR71959.1]
CBM50+CBM50+CBM50+CBM50
  MUA88_10535 [UXR71588.1]

Together, these records describe Staphylococcus muscae IVB6240.